MapMan bin: Carbohydrate metabolism > starch metabolism > biosynthesis
Species: Fragaria vesca
Database: MapMan bin assignment (PLAZA 5.0)
Identifier: 3.2.2
Parent bin: Carbohydrate metabolism > starch metabolism
Child terms with annotated genes: Carbohydrate metabolism > starch metabolism > biosynthesis > plastidial phosphoglucose isomerase (1); Carbohydrate metabolism > starch metabolism > biosynthesis > plastidial phosphoglucomutase (1); Carbohydrate metabolism > starch metabolism > biosynthesis > ADP-glucose pyrophosphorylase (4); Carbohydrate metabolism > starch metabolism > biosynthesis > starch synthase activities (8); Carbohydrate metabolism > starch metabolism > biosynthesis > starch branching enzyme (4); Carbohydrate metabolism > starch metabolism > biosynthesis > ISA1-ISA2 isoamylase-type starch debranching complex (2)

Carbohydrate metabolism > starch metabolism > biosynthesis > plastidial phosphoglucose isomerase (1):
FvH4_5g35680

Carbohydrate metabolism > starch metabolism > biosynthesis > plastidial phosphoglucomutase (1):
FvH4_7g28680

Carbohydrate metabolism > starch metabolism > biosynthesis > ADP-glucose pyrophosphorylase (4):
FvH4_2g09250 FvH4_2g39500 FvH4_4g14880 FvH4_6g40220

Carbohydrate metabolism > starch metabolism > biosynthesis > starch synthase activities (8):
- FvH4_1g18810
- FvH4_7g31450
- FvH4_5g10580
- FvH4_7g02800
- FvH4_7g17630
- FvH4_3g02040
- FvH4_3g06130
- FvH4_6g48410

Carbohydrate metabolism > starch metabolism > biosynthesis > starch branching enzyme (4):
FvH4_6g18120, FvH4_2g37381, FvH4_3g23220, FvH4_2g37410

Carbohydrate metabolism > starch metabolism > biosynthesis > ISA1-ISA2 isoamylase-type starch debranching complex (2):
- FvH4_2g23950
- FvH4_4g06440
